Gut microbiome atlas model msp_1014: Nicotinate and nicotinamide metabolism
Organism: unclassified Prevotella (metagenomic species pangenome msp_1014)
18 reactions.
The model file names no subsystems; reactions are grouped by the subsystem or pathway that their identifiers have in BiGG, VMH, KEGG or MetaCyc, so a group may be only a fragment of its pathway.

- H2O + NAD -> AMP + Nicotinamide ribonucleotide in the cytosol. NAD+ phosphohydrolase (EC 3.6.1.22, 3.6.1.9), no gene assigned.
- ATP + Nicotinamide ribonucleotide <-> NAD + PPi in the cytosol. ATP:nicotinamide-nucleotide adenylyltransferase (EC 2.7.7.1, 2.7.7.18), no gene assigned.
- H2O + Nicotinamide ribonucleotide -> NH3 + Nicotinate ribonucleotide in the cytosol. Nicotinamide-D-ribonucleotide amidohydrolase (EC 3.5.1.42), no gene assigned.
- PPi + Nicotinate ribonucleotide <-> H+ + PRPP + Niacin in the cytosol. Nicotinate D-ribonucleotide:pyrophosphate phosphoribosyltransferase (EC 2.4.2.11), no gene assigned.
- CO2 + PPi + Nicotinate ribonucleotide <-> 2 H+ + PRPP + Quinolinate in the cytosol. Nicotinate-nucleotide:pyrophosphate phosphoribosyltransferase (EC 2.4.2.19), no gene assigned.
- Phosphate + Nicotinate D-ribonucleoside <-> Niacin + Ribose 1-phosphate in the cytosol. Nicotinate D-ribonucleoside:orthophosphate ribosyltransferase (EC 2.4.2.1), no gene assigned.
- Phosphate + N-Ribosylnicotinamide <-> Nicotinamide + Ribose 1-phosphate in the cytosol. N-Ribosylnicotinamide:orthophosphate ribosyltransferase (EC 2.4.2.1), no gene assigned.
- H2O + Nicotinamide -> NH3 + Niacin in the cytosol. Nicotinamide amidohydrolase (EC 3.5.1.19), no gene assigned.
- ATP + Nicotinate ribonucleotide <-> PPi + Deamido-NAD in the cytosol. ATP:nicotinamide-nucleotide adenylyltransferase (EC 2.7.7.1, 2.7.7.18), no gene assigned.
- H2O + ATP + L-Glutamine + Deamido-NAD -> NAD + PPi + AMP + L-Glutamate in the cytosol. Deamido-NAD+:L-glutamine amido-ligase (AMP-forming) (EC 6.3.5.1), no gene assigned.
- H2O + Deamido-NAD -> AMP + Nicotinate ribonucleotide in the cytosol. Deamino-NAD+ nucleotidohydrolase (EC 3.6.1.9, 3.6.1.22), no gene assigned.
- H2O + Nicotinate ribonucleotide -> Phosphate + H+ + Nicotinate D-ribonucleoside in the cytosol. Nicotinate D-ribonucleotide phosphohydrolase (EC 3.1.3.5), no gene assigned.
- H2O + Nicotinamide ribonucleotide -> Phosphate + H+ + N-Ribosylnicotinamide in the cytosol. Nicotinamide ribonucleotide phosphohydrolase (EC 3.1.3.5), no gene assigned.
- H2O + N-Ribosylnicotinamide -> H+ + D-Ribose + Nicotinamide in the cytosol. N-Ribosylnicotinamide ribohydrolase (EC 3.2.2.1), no gene assigned.
- ATP + NAD -> NADP + ADP in the cytosol. ATP:NAD+ 2'-phosphotransferase (EC 2.7.1.23), no gene assigned.
- O2 + L-Aspartate -> H2O2 + H+ + Iminoaspartate in the cytosol. L-aspartate oxidase (EC 1.4.3.16), no gene assigned.
- Glycerone-phosphate + Iminoaspartate -> 2 H2O + Phosphate + H+ + Quinolinate in the cytosol. quinolinate synthase (EC 2.5.1.72), no gene assigned.
- H2O + Maleamate -> NH3 + Maleate in the cytosol. Pyrazinamidase (EC 3.5.1.-), no gene assigned.